Pentose phosphate pathway in Neomegalonema perideroedes DSM 15528
Subsystem of EMBL GEMs Neomegalonema perideroedes DSM 15528, a genome-scale metabolic model of Neomegalonema perideroedes DSM 15528. It holds 13 reactions and 12 genes.
The model file names no subsystems; reactions are grouped by the subsystem or pathway that their identifiers have in BiGG, VMH, KEGG or MetaCyc, so a group may be only a fragment of its pathway.

1. Sedoheptulose 1,7-bisphosphate D-glyceraldehyde-3-phosphate-lyase (FBA3), EC 4.1.2.13
   Sedoheptulose 1,7-bisphosphate <=> Dihydroxyacetone phosphate + D-Erythrose 4-phosphate  (cytosol)
   Genes: WP_018632593.1

2. Transaldolase (TALA), EC 2.2.1.2
   Glyceraldehyde 3-phosphate + Sedoheptulose 7-phosphate <=> D-Erythrose 4-phosphate + D-Fructose 6-phosphate  (cytosol)
   Genes: WP_018631694.1

3. Transketolase (TKT2), EC 2.2.1.1
   D-Erythrose 4-phosphate + D-Xylulose 5-phosphate <=> D-Fructose 6-phosphate + Glyceraldehyde 3-phosphate  (cytosol)
   Genes: WP_018632046.1 or WP_018632592.1

4. Transketolase (TKT1), EC 2.2.1.1
   Alpha-D-Ribose 5-phosphate + D-Xylulose 5-phosphate <=> Glyceraldehyde 3-phosphate + Sedoheptulose 7-phosphate  (cytosol)
   Genes: WP_018632046.1 or WP_018632592.1

5. Glucose 6-phosphate dehydrogenase (G6PDH2r), EC 1.1.1.49
   D-Glucose 6-phosphate + NADP+ <=> 6-phospho-D-glucono-1,5-lactone + H+ + NADPH  (cytosol)
   Genes: WP_018631829.1

6. 6-phosphogluconolactonase (PGL), EC 3.1.1.31
   6-phospho-D-glucono-1,5-lactone + H2O => 6-Phospho-D-gluconate + H+  (cytosol)
   Genes: WP_018631830.1

7. 6-phosphogluconate dehydratase (EDD), EC 4.2.1.12
   6-Phospho-D-gluconate => 2-Dehydro-3-deoxy-D-gluconate 6-phosphate + H2O  (cytosol)
   Genes: WP_018631831.1

8. 2-dehydro-3-deoxy-phosphogluconate aldolase (EDA), EC 4.1.2.55
   2-Dehydro-3-deoxy-D-gluconate 6-phosphate => Glyceraldehyde 3-phosphate + Pyruvate  (cytosol)
   Genes: WP_018631834.1

9. Phosphogluconate dehydrogenase (GND), EC 1.1.1.44
   6-Phospho-D-gluconate + NADP+ => CO2 + NADPH + D-Ribulose 5-phosphate  (cytosol)
   Genes: WP_018633520.1

10. Ribulose 5-phosphate 3-epimerase (RPE), EC 5.1.3.1
   D-Ribulose 5-phosphate <=> D-Xylulose 5-phosphate  (cytosol)
   Genes: WP_018634094.1

11. Ribose-5-phosphate isomerase (RPI), EC 5.3.1.6
   Alpha-D-Ribose 5-phosphate <=> D-Ribulose 5-phosphate  (cytosol)
   Genes: WP_018632147.1

12. Glucose 6 phosphate isomerase (G6PI), EC 5.3.1.9
   D-Glucose 6-phosphate <=> Beta D glucose 6 phosphate  (cytosol)
   Genes: WP_018631833.1

13. Beta-D-Glucose-6-phosphate NADP+ 1-oxoreductase (G6PBDH), EC 1.1.1.49
   NADP+ + Beta D glucose 6 phosphate => 6-phospho-D-glucono-1,5-lactone + H+ + NADPH  (cytosol)
   Genes: WP_018631829.1